Pathway: One carbon pool by folate - Cyanistes caeruleus (blue tit)
KEGG pathway ccae00670
Organism: Cyanistes caeruleus (blue tit) (Eukaryotes > Animals > Birds > Passeriformes)
Derived from the reference map by orthology, which does not show that the pathway is active here.
Class: Metabolism > Metabolism of cofactors and vitamins

[C1-unit interconversion, eukaryotes (module M00141, complete in this genome)]
1) Tetrahydrofolate <=> 5,10-Methylenetetrahydrofolate. 5,10-Methylenetetrahydrofolate + Glycine + H2O <=> Tetrahydrofolate + L-Serine (R00945, EC 2.1.2.1). Catalysed by glycine hydroxymethyltransferase: SHMT1 (111936151).
2) 5,10-Methylenetetrahydrofolate <=> 5,10-Methenyltetrahydrofolate. 5,10-Methylenetetrahydrofolate + NADP+ <=> 5,10-Methenyltetrahydrofolate + NADPH (R01220, EC 1.5.1.5). Catalysed by methylenetetrahydrofolate dehydrogenase (NADP+) / methenyltetrahydrofolate cyclohydrolase / formyltetrahydrofolate synthetase: MTHFD1 (111945401), 111945273. Alternatively: 5,10-Methylenetetrahydrofolate + NAD+ <=> 5,10-Methenyltetrahydrofolate + NADH (R01218, EC 1.5.1.15). Catalysed by methylenetetrahydrofolate dehydrogenase(NAD+) / 5,10-methenyltetrahydrofolate cyclohydrolase: 111929467, MTHFD2 (111938875).
3) 5,10-Methenyltetrahydrofolate <=> 10-Formyltetrahydrofolate. 5,10-Methenyltetrahydrofolate + H2O <=> 10-Formyltetrahydrofolate + H+ (R01655, EC 3.5.4.9). Catalysed by methylenetetrahydrofolate dehydrogenase (NADP+) / methenyltetrahydrofolate cyclohydrolase / formyltetrahydrofolate synthetase: MTHFD1, 111945273; methylenetetrahydrofolate dehydrogenase(NAD+) / 5,10-methenyltetrahydrofolate cyclohydrolase: 111929467, MTHFD2.
4) 10-Formyltetrahydrofolate <=> Tetrahydrofolate. Tetrahydrofolate + Formate + ATP <=> ADP + Orthophosphate + 10-Formyltetrahydrofolate (R00943, EC 6.3.4.3). Catalysed by methylenetetrahydrofolate dehydrogenase (NADP+) / methenyltetrahydrofolate cyclohydrolase / formyltetrahydrofolate synthetase: MTHFD1, 111945273; monofunctional C1-tetrahydrofolate synthase, mitochondrial: MTHFD1L (111926699).

[Further reactions]
- 5-Methyltetrahydrofolate <=> Tetrahydrofolate. 5-Methyltetrahydrofolate + L-Homocysteine <=> Tetrahydrofolate + L-Methionine (R00946, EC 2.1.1.13). Catalysed by 5-methyltetrahydrofolate--homocysteine methyltransferase: MTR (111926842).
- Tetrahydrofolate <=> 5,10-Methylenetetrahydrofolate. [Protein]-S8-aminomethyldihydrolipoyllysine + Tetrahydrofolate <=> Dihydrolipoylprotein + 5,10-Methylenetetrahydrofolate + Ammonia (R04125, EC 2.1.2.10). Catalysed by glycine cleavage system T protein (aminomethyltransferase): AMT (111943112).
- 5,10-Methylenetetrahydrofolate => 5-Methyltetrahydrofolate. 5-Methyltetrahydrofolate + NADP+ <=> 5,10-Methylenetetrahydrofolate + NADPH + H+ (R01224, EC 1.5.1.53). Catalysed by methylenetetrahydrofolate reductase (NADPH): MTHFR (111938714).
- 5,10-Methylenetetrahydrofolate <=> Dihydrofolate. dUMP + 5,10-Methylenetetrahydrofolate <=> Dihydrofolate + dTMP (R02101, EC 2.1.1.45). Catalysed by thymidylate synthase: TYMS (111924004).
- Dihydrofolate <=> Tetrahydrofolate. Tetrahydrofolate + NAD+ <=> Dihydrofolate + NADH + H+ (R00936, EC 1.5.1.3). Catalysed by dihydrofolate reductase: DHFR (111941660).
- Dihydrofolate <=> Tetrahydrofolate. Tetrahydrofolate + NADP+ <=> Dihydrofolate + NADPH + H+ (R00939, EC 1.5.1.3). Catalysed by dihydrofolate reductase: DHFR.
- 5,10-Methenyltetrahydrofolate => Folinic acid. Folinic acid <=> 5,10-Methenyltetrahydrofolate + H2O (R02300, EC 2.1.2.10). Catalysed by glycine cleavage system T protein (aminomethyltransferase): AMT.
- Folinic acid => 5,10-Methenyltetrahydrofolate. ATP + Folinic acid + H+ <=> ADP + Orthophosphate + 5,10-Methenyltetrahydrofolate (R02301, EC 6.3.3.2). Catalysed by 5-formyltetrahydrofolate cyclo-ligase: MTHFS (111934051).
- 5,10-Methenyltetrahydrofolate <=> 5-Formiminotetrahydrofolate. 5-Formiminotetrahydrofolate + H+ <=> 5,10-Methenyltetrahydrofolate + Ammonia (R02302, EC 4.3.1.4). Catalysed by glutamate formiminotransferase / formiminotetrahydrofolate cyclodeaminase: FTCD (111931826).
- 5-Formiminotetrahydrofolate <=> Tetrahydrofolate. 5-Formiminotetrahydrofolate + L-Glutamate <=> Tetrahydrofolate + N-Formimino-L-glutamate (R02287, EC 2.1.2.5). Catalysed by glutamate formiminotransferase / formiminotetrahydrofolate cyclodeaminase: FTCD.
- 5,10-Methenyltetrahydrofolate => Tetrahydrofolate. 5'-Phosphoribosylglycinamide + 5,10-Methenyltetrahydrofolate + H2O <=> 5'-Phosphoribosyl-N-formylglycinamide + Tetrahydrofolate (R04326, EC 2.1.2.2). Catalysed by phosphoribosylamine--glycine ligase / phosphoribosylglycinamide formyltransferase / phosphoribosylformylglycinamidine cyclo-ligase: GART (111928826), 111928969.
- Folinic acid => Tetrahydrofolate. Folinic acid + L-Glutamate <=> Tetrahydrofolate + N-Formyl-L-glutamate (R03189, EC 2.1.2.5). Catalysed by glutamate formiminotransferase / formiminotetrahydrofolate cyclodeaminase: FTCD.
- 10-Formyltetrahydrofolate => Tetrahydrofolate. 10-Formyltetrahydrofolate + NADP+ + H2O <=> Tetrahydrofolate + CO2 + NADPH + H+ (R00941, EC 1.5.1.6). Catalysed by formyltetrahydrofolate dehydrogenase: ALDH1L2 (111931314).
- 10-Formyltetrahydrofolate => Tetrahydrofolate. L-Methionyl-tRNA + 10-Formyltetrahydrofolate <=> Tetrahydrofolate + N-Formylmethionyl-tRNA (R03940, EC 2.1.2.9). Catalysed by methionyl-tRNA formyltransferase: MTFMT (111933864).
- 10-Formyltetrahydrofolate <=> Tetrahydrofolate. 10-Formyltetrahydrofolate + 5'-Phosphoribosylglycinamide <=> Tetrahydrofolate + 5'-Phosphoribosyl-N-formylglycinamide (R04325, EC 2.1.2.2). Catalysed by phosphoribosylamine--glycine ligase / phosphoribosylglycinamide formyltransferase / phosphoribosylformylglycinamidine cyclo-ligase: GART, 111928969.
- 10-Formyltetrahydrofolate <=> Tetrahydrofolate. 10-Formyltetrahydrofolate + 1-(5'-Phosphoribosyl)-5-amino-4-imidazolecarboxamide <=> Tetrahydrofolate + 1-(5'-Phosphoribosyl)-5-formamido-4-imidazolecarboxamide (R04560, EC 2.1.2.3). Catalysed by phosphoribosylaminoimidazolecarboxamide formyltransferase / IMP cyclohydrolase: ATIC (111931694).
- Folate => Tetrahydrofolate. Tetrahydrofolate + 2 NAD+ <=> Folate + 2 NADH + 2 H+ (R00937, EC 1.5.1.3). Catalysed by dihydrofolate reductase: DHFR.
- Folate => Tetrahydrofolate. Tetrahydrofolate + 2 NADP+ <=> Folate + 2 NADPH + 2 H+ (R00940, EC 1.5.1.3). Catalysed by dihydrofolate reductase: DHFR.
- Folate <=> Dihydrofolate. Dihydrofolate + NAD+ <=> Folate + NADH + H+ (R02235, EC 1.5.1.3). Catalysed by dihydrofolate reductase: DHFR.
- Folate <=> Dihydrofolate. Dihydrofolate + NADP+ <=> Folate + NADPH + H+ (R02236, EC 1.5.1.3). Catalysed by dihydrofolate reductase: DHFR.

[Modules complete in this genome]
- Methionine degradation (M00035)
- C1-unit interconversion, eukaryotes (M00141)
- Cysteine biosynthesis, homocysteine + serine => cysteine (M00338)
- Betaine biosynthesis, choline => betaine (M00555)
- Glycine cleavage system (M00621)
- Betaine metabolism, animals, betaine => glycine (M00974)
